L-phenylalanine biosynthesis II

Organism: Catharanthus roseus
Source: CroseusCyc enzyme list, placed on PMN pathways by enzyme name (computationally predicted pathway/genome database)

Steps:
1. chorismate => prephenate (EC 5.4.99.5; CHORISMATEMUT-RXN)
   enzyme: chorismate mutase, encoded by CRO_137757, CRO_136450, CRO_122587
2. prephenate + L-glutamate <=> L-arogenate + 2-oxoglutarate (EC 2.6.1.79; PREPHENATE-TRANSAMINE-RXN)
   no enzyme is linked to this step in the database
3. H+ + L-arogenate => CO2 + H2O + L-phenylalanine (EC 4.2.1.91; CARBOXYCYCLOHEXADIENYL-DEHYDRATASE-RXN)
   enzyme: arogenate dehydratase, encoded by CRO_105704, CRO_120474, CRO_131396, CRO_124897

Genes (7): CRO_137757, CRO_136450, CRO_122587, CRO_105704, CRO_120474, CRO_131396, CRO_124897

Identifier: PWY-3462
Pathway class: L-phenylalanine Biosynthesis
Part of: superpathway of L-phenylalanine and L-tyrosine biosynthesis
Evidence in the reference record: computational

Summary (from the reference record of this pathway):
The three aromatic amino acids, tryptophan, tyrosine, and phenylalanine, derived from the common precursor chorismate, are not only constituents of proteins but also precursors of many secondary metabolites found in plants. There are two possible routes to synthesize phenylalanine from the intermediate prephenate: via arogenate by the activity of prephenate aminotransferase or via phenylpyruvate by the activity of prephenate dehydratase. The phenylpyruvate route has been confirmed in many microorganisms including E.coli and yeast. However, compiling evidence suggests that many plants employ the arogenate route. There is so far no evidence for the phenylpyruvate route in plants. Prephenate dehydratase has never been detected in any plants. Yet, the two alternative routes have been reported co-exist in many microorganisms. Arogenate is the branch-point and the immediate precursor for the synthesis of both tyrosine and phenylalanine. Arogenate dehydratase is the key enzyme channeling arogenate towards phenylalanine synthesis. Its activity is strongly feedback inhibited by phenylalanine.
